One subsystem of AGORA2 Blautia wexlerae ERR1022296, a genome-scale metabolic model of Blautia wexlerae ERR1022296, version 2.01: 10 reactions and 5 genes.

1. Erythrose 4-phosphate dehydrogenase, EC 1.2.1.72
   D-Erythrose 4-phosphate + H2O + NAD+ <=> 4-Phospho-D-erythronate + 2 H+ + NADH  (cytosol)
   Genes: ERR1022296.contigs.RAST.CDS.2301
   MetaNetX MNXR1822

2. Pyridoxine biosynthesis glutamine amidotransferase, EC 2.4.2.-
   Glyceraldehyde 3-phosphate + L-glutamine + D-ribulose 5-phosphate(2-) => L-glutamate + 3 H2O + H+ + phosphate + Pyridoxal 5-phosphate  (cytosol)
   MetaNetX MNXR79873

3. O-Phospho-4-hydroxy-L-threonine:2-oxoglutarate aminotransferase, EC 2.6.1.52
   L-glutamate + 2-Oxo-3-hydroxy-4-phosphobutanoate <=> 2-Oxoglutarate + O-Phospho-4-hydroxy-L-threonine  (cytosol)
   Genes: ERR1022296.contigs.RAST.CDS.1319
   MetaNetX MNXR32039

4. 4-Hydroxy-L-threonine synthase, EC 4.2.3.1
   H2O + O-Phospho-4-hydroxy-L-threonine => 4-Hydroxy-L-threonine + phosphate  (cytosol)
   Genes: ERR1022296.contigs.RAST.CDS.3431
   MetaNetX MNXR239

5. Pyridoxamine Kinase, EC 2.7.1.35
   ATP + Pyridoxamine => ADP + H+ + Pyridoxamine 5-phosphate  (cytosol)
   Genes: ERR1022296.contigs.RAST.CDS.2921
   Rhea 25107; KEGG R02493; MetaNetX MNXR103357

6. Pyridoxamine 5-Phosphate Oxidase, EC 1.4.3.5
   H2O + O2 + Pyridoxamine 5-phosphate => Hydrogen peroxide + Ammonium + Pyridoxal 5-phosphate  (cytosol)
   Genes: ERR1022296.contigs.RAST.CDS.147
   MetaNetX MNXR84084

7. Pyridoxal Kinase, EC 2.7.1.35
   ATP + Pyridoxal => ADP + H+ + Pyridoxal 5-phosphate  (cytosol)
   Genes: ERR1022296.contigs.RAST.CDS.2921
   Rhea 10227; KEGG R00174; MetaNetX MNXR103361

8. Pyridoxine Kinase, EC 2.7.1.35
   ATP + Pyridoxine => ADP + H+ + Pyridoxine 5-phosphate  (cytosol)
   Genes: ERR1022296.contigs.RAST.CDS.2921
   Rhea 25111; KEGG R01909; MetaNetX MNXR103362

9. Pyridoxine 5-Phosphate Oxidase, EC 1.4.3.5
   O2 + Pyridoxine 5-phosphate => Hydrogen peroxide + Pyridoxal 5-phosphate  (cytosol)
   Genes: ERR1022296.contigs.RAST.CDS.147
   MetaNetX MNXR4138

10. pyridoxine 5-phosphate oxidase (anaerboic, EC 1.4.3.5
   NAD+ + Pyridoxine 5-phosphate => H+ + NADH + Pyridoxal 5-phosphate  (cytosol)

Genes: ERR1022296.contigs.RAST.CDS.3431, ERR1022296.contigs.RAST.CDS.2301, ERR1022296.contigs.RAST.CDS.1319, ERR1022296.contigs.RAST.CDS.147, ERR1022296.contigs.RAST.CDS.2921

Subsystem: Vitamin B6 metabolism